Riboflavin biosynthesis in Allocoprococcus comes

Class: Cofactor biosynthesis. Proteins placed by automatic annotation (unreviewed entries).

Sub-pathway: 2-hydroxy-3-oxobutyl phosphate from D-ribulose 5-phosphate
Step 1 of 1: 3,4-dihydroxy-2-butanone-4-phosphate synthase (EC 4.1.99.12); GTP cyclohydrolase II (EC 3.5.4.25). Genes: ribBA (DWX03_10375, A0A412QDI6)
  D-ribulose 5-phosphate = (2S)-2-hydroxy-3-oxobutyl phosphate + formate + H(+) [RHEA:18457]
  GTP + 4 H2O = 2,5-diamino-6-hydroxy-4-(5-phosphoribosylamino)-pyrimidine + formate + 2 phosphate + 3 H(+) [RHEA:23704]

Sub-pathway: 5-amino-6-(D-ribitylamino)uracil from GTP
Step 2 of 4: diaminohydroxyphosphoribosylaminopyrimidine deaminase (EC 3.5.4.26); 5-amino-6-(5-phosphoribosylamino)uracil reductase (EC 1.1.1.193). Genes: ribD (DWX03_10385, A0A3R5ZFS3)
  2,5-diamino-6-hydroxy-4-(5-phosphoribosylamino)-pyrimidine + H2O + H(+) = 5-amino-6-(5-phospho-D-ribosylamino)uracil + NH4(+) [RHEA:21868]
  5-amino-6-(5-phospho-D-ribitylamino)uracil + NADP(+) = 5-amino-6-(5-phospho-D-ribosylamino)uracil + NADPH + H(+) [RHEA:17845]

Sub-pathway: riboflavin from 2-hydroxy-3-oxobutyl phosphate and 5-amino-6-(D-ribitylamino)uracil
Step 1 of 2: 6,7-dimethyl-8-ribityllumazine synthase (EC 2.5.1.78). Genes: ribH (DWX03_10370, A0A3E4GRS3)
  (2S)-2-hydroxy-3-oxobutyl phosphate + 5-amino-6-(D-ribitylamino)uracil = 6,7-dimethyl-8-(1-D-ribityl)lumazine + phosphate + 2 H2O + H(+) [RHEA:26152]
